KBase model GCF_000346595.1, a genome-scale metabolic model of Candidatus Liberibacter asiaticus str. gxpsy: subsystems with one or two reactions
The model file names no subsystems; reactions are grouped by the subsystem or pathway that their identifiers have in BiGG, VMH, KEGG or MetaCyc, so a group may be only a fragment of its pathway.

1. succinate dehyrdogenase
   FADH2 + Ubiquinone-8 → FAD + H+ + Ubiquinol-8  (cytosol)
   Genes: (WSI_RS04590 and WSI_RS04595) or WSI_RS04580 or WSI_RS04585
2. cytochrome oxidase bd (menaquinol-8: 2 protons)
   0.5 O2 [cytosol] + 2 H+ [cytosol] + Menaquinol 8 [cytosol] → H2O [cytosol] + 2 H+ [extracellular space] + Menaquinone 8 [cytosol]
   Genes: WSI_RS01700 or WSI_RS01690 or WSI_RS04580 or WSI_RS01685 or WSI_RS01695
Subsystem: Oxidative Phosphorylation

1. D-arabinose-5-phosphate aldose-ketose-isomerase, EC 5.3.1.13
   D-Arabinose5-phosphate ⇌ D-Ribulose5-phosphate  (cytosol)
   Genes: WSI_RS03550
Subsystem: superpathway of (Kdo)2-lipid A biosynthesis

1. diphosphate phosphohydrolase, EC 3.6.1.1
   H2O + PPi → 2 Phosphate + H+  (cytosol)
   Genes: WSI_RS00480
Subsystem: (aminomethyl)phosphonate degradation

1. 1-hydroxy-2-naphthoate,NADH:oxygen oxidoreductase (2-hydroxylating, decarboxylating), EC 1.14.13.1, 1.14.13.135
   NADH + O2 + 2 H+ + 1-Hydroxy-2-naphthoate → H2O + NAD + CO2 + 1,2-Naphthalenediol  (cytosol)
   Genes: WSI_RS00160
Subsystem: Polycyclic aromatic hydrocarbon degradation

1. H2Ot5
   H2O [cytosol] → H2O [extracellular space]
2. GLUt2
   L-Glutamate [extracellular space] + H+ [extracellular space] ⇌ L-Glutamate [cytosol] + H+ [cytosol]
   Genes: WSI_RS05185
Subsystem: Transport, Vacuolar

1. 1D-myo-Inositol 1-phosphate phosphohydrolase, EC 3.1.3.25
   H2O + Inositol 1-phosphate → Phosphate + L-Inositol  (cytosol)
   Genes: WSI_RS00105
2. 1D-myo-Inositol 4-phosphate phosphohydrolase, EC 3.1.3.25
   H2O + Inositol 4-phosphate → Phosphate + L-Inositol  (cytosol)
   Genes: WSI_RS00105
Subsystem: Inositol phosphate metabolism

1. dihydroorotic acid (menaquinone-8), EC 1.3.3.1
   S-Dihydroorotate + Menaquinone 8 → Orotate + Menaquinol 8  (cytosol)
   Genes: WSI_RS01490
Subsystem: Purine and Pyrimidine Biosynthesis

1. acyl-CoA:sn-glycerol-3-phosphate 1-O-acyltransferase, EC 2.3.1.15
   Glycerol-3-phosphate + strcoa → CoA + 1-octadecanoyl-sn-glycerol 3-phosphate  (cytosol)
   Genes: WSI_RS00835 and WSI_RS03460
Subsystem: superpathway of phospholipid biosynthesis I (bacteria)

1. Sedoheptulose 1,7-bisphosphate D-glyceraldehyde-3-phosphate-lyase, EC 4.1.2.-, 4.1.2.13
   Sedoheptulose 1,7-bisphosphate ⇌ Glycerone-phosphate + D-Erythrose4-phosphate  (cytosol)
   Genes: WSI_RS02695
2. D-Fructose 6-phosphate:D-glyceraldehyde-3-phosphate glycolaldehyde transferase, EC 2.2.1.1
   D-fructose-6-phosphate + Glyceraldehyde3-phosphate ⇌ D-Xylulose5-phosphate + D-Erythrose4-phosphate  (cytosol)
   Genes: WSI_RS02680
Subsystem: Carbon fixation in photosynthetic organisms

1. Undecaprenyl-diphospho-N-acetylmuramoyl-(N-acetylglucosamine)-, EC 6.3.1.2
   ATP + NH3 + Undecaprenyl-diphospho-N-acetylmuramoyl-(N-acetylglucosamine)-L-alanyl-D-glutamyl-L-lysyl-D-alanyl-D-alanine → ADP + Phosphate + H+ + Undecaprenyl-diphospho-N-acetylmuramoyl-(N-acetylglucosamine)-L-alanyl-D-glutaminyl-L-lysyl-D-alanyl-D-alanine  (cytosol)
   Genes: WSI_RS00250
Subsystem: Peptidoglycan Metabolism

1. acetyl-CoA:acetoacetyl-CoA C-acetyltransferase (thioester-hydrolysing, carboxymethyl-forming), EC 2.3.3.10, 4.1.3.5
   H2O + Acetyl-CoA + Acetoacetyl-CoA → CoA + H+ + HMG-CoA  (cytosol)
   Genes: WSI_RS04480
Subsystem: Synthesis and degradation of ketone bodies

1. UTP:alpha-D-glucose-1-phosphate uridylyltransferase, EC 2.7.7.9
   UTP + Glucose-1-phosphate ⇌ PPi + UDP-glucose  (cytosol)
   Genes: WSI_RS01150
Subsystem: Pentose and glucuronate interconversions

1. Superoxide:superoxide oxidoreductase, EC 1.15.1.1
   2 H+ + 2 O2- → O2 + H2O2  (cytosol)
   Genes: WSI_RS03475
Subsystem: superoxide radicals degradation

1. GTP 7,8-8,9-dihydrolase, EC 3.5.4.16
   H2O + GTP → Formate + H+ + 7,8-Dihydroneopterin 3'-triphosphate  (cytosol)
   Genes: WSI_RS03805
2. 1,4-dihydroxy-2-naphthoate octaprenyltransferase, EC 2.5.1.74
   1-4-Dihydroxy-2-naphthoate + Farnesylfarnesylgeraniol → CO2 + PPi + 2-Demethylmenaquinol 8  (cytosol)
Subsystem: superpathway of chorismate metabolism

1. 6-Amino-2-oxohexanoate cyclation
   2-Oxo-6-aminocaproate → H2O + H+ + delta1-Piperideine-2-carboxylate  (cytosol)
2. L-Lysine 2,3-aminomutase, EC 5.4.3.2
   L-Lysine ⇌ L-beta-Lysine  (cytosol)
   Genes: WSI_RS04690
Subsystem: Lysine degradation

1. D-fructose-1,6-bisphosphate D-glyceraldehyde-3-phosphate-lyase (glycerone-phosphate-forming), EC 4.1.2.13
   D-fructose-1,6-bisphosphate ⇌ Glycerone-phosphate + Glyceraldehyde3-phosphate  (cytosol)
   Genes: WSI_RS02695
Subsystem: Methane metabolism

1. carbonate hydro-lyase (carbon-dioxide-forming), EC 4.2.1.1
   H+ + H2CO3 ⇌ H2O + CO2  (cytosol)
   Genes: WSI_RS02645
Subsystem: Nitrogen metabolism

1. UDPglucose 4-epimerase, EC 5.1.3.2
   UDP-glucose ⇌ UDP-galactose  (cytosol)
   Genes: WSI_RS00970
Subsystem: Galactose metabolism

1. fumarate reductase, EC 1.3.99.1
   Fumarate + Menaquinol 8 ⇌ Succinate + Menaquinone 8  (cytosol)
   Genes: WSI_RS04590 or (WSI_RS04585 and WSI_RS04580) or (WSI_RS04590 and WSI_RS04595)
2. fumarate reductase, EC 1.3.99.1
   Fumarate + 2-Demethylmenaquinol 8 ⇌ Succinate + 2-Demethylmenaquinone 8  (cytosol)
   Genes: WSI_RS04590 or (WSI_RS04585 and WSI_RS04580) or (WSI_RS04590 and WSI_RS04595)
Subsystem: Citric Acid Cycle

1. salicylate,NADH:oxygen oxidoreductase (1-hydroxylating, decarboxylating), EC 1.14.13.1
   NADH + O2 + 2 H+ + SALC → H2O + NAD + CO2 + Catechol  (cytosol)
   Genes: WSI_RS00160
Subsystem: Dioxin degradation

1. NADH dehydrogenase (ubiquinone-8 & 3.5 protons), EC 1.6.5.3
   NADH [cytosol] + 4.5 H+ [cytosol] + Ubiquinone-8 [cytosol] ⇌ NAD [cytosol] + 3.5 H+ [extracellular space] + Ubiquinol-8 [cytosol]
   Genes: WSI_RS03695 and WSI_RS03685 and WSI_RS03675 and WSI_RS03690 and WSI_RS03655 and WSI_RS03670 and WSI_RS03680 and WSI_RS03640 and WSI_RS03665 and WSI_RS03700 and WSI_RS03635 and WSI_RS03660 and WSI_RS03650 and WSI_RS03645
Subsystem: Oxidoreduction of electron transfer metabolites

1. Farnesyl diphosphate:Isopentenyl diphosphate farnesyl cistransferase, EC 2.5.1.-
   Isopentenyldiphosphate + Farnesyldiphosphate → PPi + H+ + trans,trans,cis-Geranylgeranyl diphosphate  (cytosol)
   Genes: WSI_RS02095
Subsystem: rubber biosynthesis

1. rxn11040, EC 1.1.1.343, 1.1.1.44
   NAD + 6-Phospho-D-gluconate ⇌ NADH + CO2 + D-Ribulose5-phosphate  (cytosol)
   Genes: WSI_RS02395
Subsystem: heterolactic fermentation

1. F(1)-ATPase, EC 3.6.3.14, 7.1.2.2
   ADP [cytosol] + Phosphate [cytosol] + 4 H+ [extracellular space] ⇌ H2O [cytosol] + ATP [cytosol] + 3 H+ [cytosol]
   Genes: WSI_RS02875 and WSI_RS02880 and WSI_RS02885 and WSI_RS02870 and WSI_RS02890
Subsystem: ATP biosynthesis

1. fumarate reductase complex (i.e. FRD, involved in anaerobic respiration, repressed in aerobic respiration), EC 1.3.5.1, 1.3.99.1
   Succinate + Ubiquinone-8 ⇌ Fumarate + Ubiquinol-8  (cytosol)
   Genes: WSI_RS04590 or (WSI_RS04585 and WSI_RS04580) or (WSI_RS04590 and WSI_RS04595)
Subsystem: aerobic respiration I (cytochrome c)

1. Succinate:(acceptor) oxidoreductase, EC 1.3.99.1
   Fumarate + FADH2 → FAD + Succinate + H+  (cytosol)
   Genes: WSI_RS04580 or WSI_RS04585 or (WSI_RS04590 and WSI_RS04595)
Subsystem: Carbon fixation pathways in prokaryotes

1. 2-Oxoglutarate dehydrogenase complex, EC 1.2.1.M9, 1.2.4.2, 1.8.1.4
   NAD + CoA + 2-Oxoglutarate ⇌ NADH + CO2 + Succinyl-CoA  (cytosol)
   Genes: WSI_RS04625 or WSI_RS04635 or WSI_RS04630
Subsystem: superpathway of cytosolic glycolysis (plants), pyruvate dehydrogenase and TCA cycle

1. adenylate kinase (Inorganic triphosphate)
   AMP + Triphosphate ⇌ ADP + PPi  (cytosol)
   Genes: WSI_RS00520
Subsystem: Nucleotide Metabolism

1. (S)-dihydroorotate:quinone oxidoreductase, EC 1.3.3.1, 1.3.5.2
   S-Dihydroorotate + Ubiquinone-8 → Orotate + Ubiquinol-8  (cytosol)
   Genes: WSI_RS01490
Subsystem: superpathway of histidine, purine, and pyrimidine biosynthesis

1. D-glucose-6-phosphate:NADP+ 1-oxidoreductase, EC 1.1.1.363, 1.1.1.49
   NADP + D-glucose-6-phosphate ⇌ NADPH + H+ + 6-phospho-D-glucono-1-5-lactone  (cytosol)
   Genes: WSI_RS03435
Subsystem: pentose phosphate pathway (oxidative branch) I

1. acyl-CoA dehydrogenase (isovaleryl-CoA), EC 1.3.99.10
   NADH + H+ + Dimethylacryloyl-CoA → NAD + Isovaleryl-CoA  (cytosol)
2. 3-isopropylmalate dehydrogenase
   NAD + 2-Isopropylmalate → NADH + CO2 + 4MOP  (cytosol)
Subsystem: Valine, leucine, and isoleucine metabolism

1. b-ketoacyl synthetase (n-C14:0)
   12 NADPH + Acetyl-CoA + 17 H+ + 6 Malonyl-CoA → 5 H2O + 12 NADP + 7 CoA + 6 CO2 + Myristic acid  (cytosol)
Subsystem: Lipids

1. rxn00970
   NADH + Acetate + 2 H+ + 4-Hydroxybenzoate → 2 H2O + NAD + 4-Coumarate  (cytosol)
2. L-Phenylalanine:2-oxoglutarate aminotransferase, EC 2.6.1.1, 2.6.1.5, 2.6.1.57
   L-Glutamate + Phenylpyruvate → 2-Oxoglutarate + L-Phenylalanine  (cytosol)
Subsystem: Phenylalanine metabolism

1. Formaldehyde:NAD+ oxidoreductase, EC 1.2.1.46
   NADH + Formate + 2 H+ → H2O + NAD + Formaldehyde  (cytosol)
Subsystem: Chloroalkane and chloroalkene degradation

1. (R)-2,3-Dihydroxy-3-methylpentanoate hydro-lyase, EC 4.2.1.9
   2,3-Dihydroxy-3-methylvalerate → H2O + 3MOP  (cytosol)
2. acetyl-CoA:3-methyl-2-oxobutanoate C-acetyltransferase (thioester-hydrolysing, carboxymethyl-forming), EC 2.3.3.13, 4.1.3.12
   H2O + Acetyl-CoA + 3-Methyl-2-oxobutanoate → CoA + H+ + 2-Isopropylmalate  (cytosol)
Subsystem: Valine, leucine and isoleucine biosynthesis

1. trans-hexaprenyltranstransferase, EC 2.5.1.-, 2.5.1.30
   Isopentenyldiphosphate + all-trans-Hexaprenyl diphosphate → PPi + H+ + all-trans-Heptaprenyl diphosphate  (cytosol)
Subsystem: Teichoic acid biosynthesis

1. (S)-2-Hydroxy-2-(4-hydroxyphenyl)acetate:oxygen 1-oxidoreductase, EC 1.1.3.19
   CO2 + H2O2 + p-Hydroxybenzaldehyde → O2 + H+ + (S)-4-Hydroxymandelate  (cytosol)
2. Anthranilate,NADH:oxygen oxidoreductase (1,2-hydroxylating, deaminating, decarboxylating), EC 1.14.12.1
   NAD + CO2 + NH3 + Catechol → NADH + O2 + 3 H+ + Anthranilate  (cytosol)
Subsystem: Aminobenzoate degradation

1. rxn07757, EC 1.13.12.-
   H2O + NAD + Formaldehyde + XAN → NADH + O2 + H+ + 3-Methylxanthine  (cytosol)
2. rxn07763, EC 1.13.12.-
   H2O + NAD + Formaldehyde + 3-Methylxanthine → NADH + O2 + H+ + Theophylline  (cytosol)
Subsystem: Caffeine metabolism

1. acyl-coenzyme A ligase, EC 6.2.1.3
   ATP + CoA + Myristic acid → PPi + AMP + H+ + Myristoyl-CoA  (cytosol)
Subsystem: long-chain fatty acid activation

1. Fatty acid biosynthesis (n-C18:0)
   16 NADPH + 15 H+ + Acetoacetyl-ACP + 7 Malonyl-acyl-carrierprotein- → 8 H2O + 16 NADP + 7 CO2 + 7 ACP + Octadecanoyl-ACP  (cytosol)
Subsystem: Fatty acid synthesis

1. 3,4-dihydroxybenzoate carboxy-lyase (catechol-forming), EC 4.1.1.63
   H+ + Protocatechuate → CO2 + Catechol  (cytosol)
2. 4-hydroxybenzoate,NADH:oxygen oxidoreductase (3-hydroxylating), EC 1.14.13.33
   H2O + NAD + Protocatechuate → NADH + O2 + H+ + 4-Hydroxybenzoate  (cytosol)
Subsystem: Benzoate degradation

1. heptosyltransferase I (LPS core synthesis), EC 2.4.-.-
   3 H+ + kdo2-lipid a + ADP-L-glycero-D-manno-heptose → ADP + heptosyl-kdo2-lipidA  (cytosol)
2. heptosyltransferase II (LPS core synthesis), EC 2.-.-.-
   ADP-L-glycero-D-manno-heptose + heptosyl-kdo2-lipidA → ADP + heptosyl-heptosyl-kdo2-lipidA  (cytosol)
Subsystem: Lipid A-core biosynthesis (E. coli K-12)

1. 4-hydroxyphenylpyruvate:oxygen oxidoreductase (decarboxylating), EC 1.13.11.46
   CO2 + (S)-4-Hydroxymandelate → O2 + p-hydroxyphenylpyruvate  (cytosol)
Subsystem: Biosynthesis of vancomycin group antibiotics

1. ketol-acid reductoisomerase (2-Acetolactate), EC 1.1.1.86
   NADPH + H+ + 2-Aceto-2-hydroxybutanoate → NADP + 2,3-Dihydroxy-3-methylvalerate  (cytosol)
Subsystem: superpathway of branched chain amino acid biosynthesis

1. L-Aspartate-4-semialdehyde hydro-lyase (adding pyruvate and cyclizing), EC 4.2.1.52
   Pyruvate + L-Aspartate4-semialdehyde → 2 H2O + H+ + Dihydrodipicolinate  (cytosol)
Subsystem: L-lysine biosynthesis I

1. calcium transport in/out via proton antiporter, EC 2.A.19.-.-
   Ca2+ [extracellular space] + H+ [cytosol] → Ca2+ [cytosol] + H+ [extracellular space]
Subsystem: Transport, extracellular

1. ATP:glycerol 3-phosphotransferase, EC 2.7.1.30
   ATP + Glycerol → ADP + H+ + Glycerol-3-phosphate  (cytosol)
Subsystem: Glycerolipid metabolism

1. potassium transport out via proton antiport, EC 2.A.37.-.-
   H+ [cytosol] + K+ [extracellular space] → H+ [extracellular space] + K+ [cytosol]
Subsystem: Channel-type facilitator

1. diaminopimelate dehydrogenase
   NADPH + NH3 + 2 H+ + tetrahydrodipicolinate → NADP + meso-2,6-Diaminopimelate  (cytosol)
Subsystem: Threonine and Lysine Metabolism

1. L-aspartate 1-carboxy-lyase (beta-alanine-forming), EC 4.1.1.11, 4.1.1.15
   L-Aspartate + H+ → CO2 + beta-Alanine  (cytosol)
2. (R)-Pantoate:beta-alanine ligase (AMP-forming), EC 6.3.2.1
   ATP + beta-Alanine + Pantoate → PPi + AMP + 2 H+ + PAN  (cytosol)
Subsystem: beta-Alanine metabolism

1. L-tyrosine ammonia-lyase (trans-p-hydroxycinnamate-forming), EC 4.3.1.23, 4.3.1.25
   NH3 + 4-Coumarate → L-Tyrosine  (cytosol)
Subsystem: Tyrosine metabolism

1. (S)-3-methyl-2-oxopentanoate:NAD+ 2-oxidoreductase (CoA-methylbutanoylating), EC 1.2.1.-, 1.2.1.25
   NAD + CoA + 3MOP → NADH + CO2 + 2-Methylbutyryl-CoA  (cytosol)
Subsystem: L-isoleucine degradation I

1. Acetyl-CoA:acetyl-CoA C-acetyltransferase, EC 2.3.1.9
   2 Acetyl-CoA → CoA + Acetoacetyl-CoA  (cytosol)
Subsystem: Fatty Acid Degradation

1. ATP:Sedoheptulose 7-phosphate 1-phosphotransferase, EC 2.7.1.11
   ATP + Sedoheptulose7-phosphate → ADP + H+ + Sedoheptulose 1,7-bisphosphate  (cytosol)
Subsystem: sedoheptulose bisphosphate bypass